Hexose metabolism in Geosporobacter ferrireducens

Class: Carbohydrate metabolism. Proteins placed by automatic annotation (unreviewed entries).

Member: aldose 1-epimerase (EC 5.1.3.3). Genes: Gferi_19840 (A0A1D8GL03)
  alpha-D-glucose = beta-D-glucose [RHEA:10264]
